Organism: Eragrostis curvula
Source: MapMan bin assignment (PLAZA 5.0)

Genes assigned to this bin (5):
EJB05_11564, EJB05_18683, EJB05_43326, EJB05_53979, EJB05_55484

MapMan bin: Chromatin organisation > post-translational histone modification > histone acetylation > NuA4 histone acetyltransferase complex > helicase component RVB
Identifier: 12.3.1.1.4
Parent bin: Chromatin organisation > post-translational histone modification > histone acetylation > NuA4 histone acetyltransferase complex
